L-threonine biosynthesis in Nesterenkonia natronophila

Class: Amino-acid biosynthesis. Proteins placed by automatic annotation (unreviewed entries).

Sub-pathway: L-threonine from L-aspartate
Step 1 of 5: aspartate kinase (EC 2.7.2.4). Genes: D3250_03000 (A0A3A4F410)
  L-aspartate + ATP = 4-phospho-L-aspartate + ADP [RHEA:23776]
Step 3 of 5: homoserine dehydrogenase (EC 1.1.1.3). Genes: D3250_11285 (A0A3A4FGI1)
  L-homoserine + NAD(+) = L-aspartate 4-semialdehyde + NADH + H(+) [RHEA:15757]
  L-homoserine + NADP(+) = L-aspartate 4-semialdehyde + NADPH + H(+) [RHEA:15761]
Step 4 of 5: homoserine kinase (EC 2.7.1.39). Genes: thrB (D3250_11275, A0A3A4EZU3)
  L-homoserine + ATP = O-phospho-L-homoserine + ADP + H(+) [RHEA:13985]
Step 5 of 5: threonine synthase (EC 4.2.3.1). Genes: D3250_11280 (A0A3A4F950)
  O-phospho-L-homoserine + H2O = L-threonine + phosphate [RHEA:10840]
